Organism: Nelumbo nucifera
Source: SacredlotusCyc enzyme list, placed on PMN pathways by enzyme name (computationally predicted pathway/genome database)

Steps:
1. H+ + AMP + H2O => IMP + ammonium (EC 3.5.4.17, 3.5.4.6)
   enzyme: AMP deaminase, encoded by LOC104602568, LOC104594931, LOC104608057
2. IMP + H2O + NAD+ <=> XMP + NADH + H+ (EC 1.1.1.205)
   enzyme: inosine 5'-monophosphate dehydrogenase, encoded by LOC104613005
3. XMP + H2O => xanthosine + phosphate (EC 3.1.3.5)
   no enzyme is linked to this step in the database
4. xanthosine + H2O => D-ribofuranose + xanthine (EC 3.2.2.1)
   no enzyme is linked to this step in the database
5. IMP + H2O => inosine + phosphate (EC 3.1.3.99, 3.1.3.5)
   no enzyme is linked to this step in the database
   follows step 1
6. inosine + H2O => D-ribofuranose + hypoxanthine (EC 3.2.2.2)
   enzyme: inosine nucleosidase, encoded by LOC104586891, LOC104593360, LOC104613245, LOC104588224, LOC104607715
7. hypoxanthine + NAD+ + H2O => xanthine + NADH + H+ (EC 1.17.1.4)
   enzyme: hypoxanthine hydroxylase, encoded by LOC104603426
8. xanthine + NAD+ + H2O <=> urate + NADH + H+ (EC 1.17.1.4)
   enzyme: xanthine:NAD+ oxidoreductase, encoded by LOC104603426
   follows step 4

Genes (10): LOC104602568, LOC104594931, LOC104608057, LOC104613005, LOC104586891, LOC104593360, LOC104613245, LOC104588224, LOC104607715, LOC104603426

Pathway name: adenosine nucleotides degradation I

Identifier: PWY-6596
Synonyms: purine nucleotide catabolism
Pathway class: Adenosine Nucleotide Degradation
Part of: purine nucleotides degradation I (plants)
Evidence in the reference record: computational

Summary (from the reference record of this pathway):
General Background The distinction between nucleoside degradation and salvage is not always straight forward. A general rule is that degradation pathways start with the nucleotide forms and convert them to simpler forms, eventually leading to complete mineralization, while salvage pathways start with either the nucleoside or the free base form, and convert those to the nucleotide forms. Nucleotide recycling is achieved by a combination of both types - a nucleotide is partially degraded via a degradation pathway, but the products are shuttled into a salvage pathway rather then towrds complete mineralization. About This Pathway In most plants, purine nucleotides are completely degraded to CO2 and ammonia via the ureides S-allantoin and allantoate. This degradation proceeds via the intermediates xanthine and urate. The initial step of AMP degradation is the conversion of AMP to IMP, which is converted to xanthine in two alternative routes, via xanthosine or hypoxanthine. The product of this pathway, urate, is converted to to S-allantoin as described in urate degradation to allantoin. The plant pathway is very similar to that found in mammals. However, mammals do not have the enzyme guanosine deaminase (EC 3.5.4.15) [PMID 14725335] (see purine nucleotides degradation II (aerobic)).
